Pathway: Caprolactam degradation - Thermobispora bispora
KEGG pathway tbi00930
Organism: Thermobispora bispora (Prokaryotes > Bacteria > Actinomycetota > Thermobispora)
Derived from the reference map by orthology, which does not show that the pathway is active here.
Class: Metabolism > Xenobiotics biodegradation and metabolism

## Reactions
epsilon-Caprolactone => 6-Hydroxyhexanoic acid. epsilon-Caprolactone + H2O <=> 6-Hydroxyhexanoic acid (R03751, EC 3.1.1.83). Catalysed by epsilon-lactone hydrolase: Tbis_1867.
Adipate semialdehyde => Adipate. Adipate semialdehyde + NADP+ + H2O <=> Adipate + NADPH + H+ (R05099, EC 1.2.1.4). Catalysed by NADP-dependent aldehyde dehydrogenase: Tbis_1086, Tbis_1743.
5-Carboxy-2-pentenoyl-CoA => (3S)-3-Hydroxyadipyl-CoA. 5-Carboxy-2-pentenoyl-CoA + H2O <=> (3S)-3-Hydroxyadipyl-CoA (R06942, EC 4.2.1.17). Catalysed by enoyl-CoA hydratase: Tbis_2854.
